Organism: Blastopirellula retiformator. Proteins placed by automatic annotation (unreviewed entries).

Sub-pathway: AMP from ADP
Step 1 of 1: adenylate kinase (EC 2.7.4.3). Genes: adk_1 (Enr8_26810, A0A5C5V2P2), adk_2 (Enr8_29890, A0A5C5V3M4)
  AMP + ATP = 2 ADP [RHEA:12973]

Sub-pathway: AMP from adenine
Step 1 of 1: adenine phosphoribosyltransferase (EC 2.4.2.7). Genes: apt (Enr8_30770, A0A5C5V670)
  AMP + diphosphate = 5-phospho-alpha-D-ribose 1-diphosphate + adenine [RHEA:16609]

Pathway: AMP biosynthesis via salvage pathway (purine metabolism) in Blastopirellula retiformator.
